Regulon: Rsa1.0_02710.1_g00004.1 targets
Species: Raphanus sativus
Database: PlantRegMap
Method: promoter motif matches that lie in conserved elements or pass the FunTFBS conservation filter

Targets with a functional binding site (FunTFBS) (233):
Rsa1.0_00008.1_g00013.1, Rsa1.0_00010.1_g00004.1, Rsa1.0_00010.1_g00005.1, Rsa1.0_00010.1_g00010.1, Rsa1.0_00015.1_g00022.1, Rsa1.0_00015.1_g00034.1, Rsa1.0_00016.1_g00003.1, Rsa1.0_00016.1_g00110.1, Rsa1.0_00025.1_g00006.1, Rsa1.0_00036.1_g00033.1, Rsa1.0_00036.1_g00034.1, Rsa1.0_00037.1_g00035.1, Rsa1.0_00039.1_g00005.1, Rsa1.0_00039.1_g00046.1, Rsa1.0_00040.1_g00003.1, Rsa1.0_00040.1_g00066.1, Rsa1.0_00040.1_g00067.1, Rsa1.0_00042.1_g00032.1, Rsa1.0_00042.1_g00033.1, Rsa1.0_00046.1_g00030.1, Rsa1.0_00048.1_g00016.1, Rsa1.0_00048.1_g00024.1, Rsa1.0_00064.1_g00003.1, Rsa1.0_00064.1_g00026.1, Rsa1.0_00078.1_g00031.1,
Rsa1.0_00087.1_g00005.1, Rsa1.0_00087.1_g00077.1, Rsa1.0_00092.1_g00080.1, Rsa1.0_00101.1_g00024.1, Rsa1.0_00114.1_g00011.1, Rsa1.0_00117.1_g00008.1, Rsa1.0_00119.1_g00055.1, Rsa1.0_00124.1_g00030.1, Rsa1.0_00125.1_g00015.1, Rsa1.0_00139.1_g00027.1, Rsa1.0_00146.1_g00018.1, Rsa1.0_00152.1_g00034.1, Rsa1.0_00171.1_g00017.1, Rsa1.0_00179.1_g00054.1, Rsa1.0_00185.1_g00005.1, Rsa1.0_00185.1_g00021.1, Rsa1.0_00190.1_g00022.1, Rsa1.0_00190.1_g00023.1, Rsa1.0_00196.1_g00003.1, Rsa1.0_00199.1_g00022.1, Rsa1.0_00201.1_g00021.1, Rsa1.0_00211.1_g00029.1, Rsa1.0_00215.1_g00016.1, Rsa1.0_00221.1_g00002.1, Rsa1.0_00224.1_g00014.1,
Rsa1.0_00243.1_g00003.1, Rsa1.0_00243.1_g00021.1, Rsa1.0_00248.1_g00011.1, Rsa1.0_00248.1_g00012.1, Rsa1.0_00254.1_g00016.1, Rsa1.0_00269.1_g00015.1, Rsa1.0_00269.1_g00020.1, Rsa1.0_00273.1_g00009.1, Rsa1.0_00320.1_g00001.1, Rsa1.0_00320.1_g00018.1, Rsa1.0_00324.1_g00020.1, Rsa1.0_00342.1_g00004.1, Rsa1.0_00342.1_g00005.1, Rsa1.0_00383.1_g00001.1, Rsa1.0_00389.1_g00003.1, Rsa1.0_00392.1_g00011.1, Rsa1.0_00401.1_g00009.1, Rsa1.0_00416.1_g00011.1, Rsa1.0_00416.1_g00012.1, Rsa1.0_00418.1_g00020.1, Rsa1.0_00419.1_g00010.1, Rsa1.0_00453.1_g00011.1, Rsa1.0_00456.1_g00006.1, Rsa1.0_00469.1_g00011.1, Rsa1.0_00484.1_g00011.1,
Rsa1.0_00485.1_g00012.1, Rsa1.0_00491.1_g00014.1, Rsa1.0_00516.1_g00013.1, Rsa1.0_00518.1_g00015.1, Rsa1.0_00522.1_g00012.1, Rsa1.0_00533.1_g00009.1, Rsa1.0_00552.1_g00004.1, Rsa1.0_00556.1_g00035.1, Rsa1.0_00576.1_g00016.1, Rsa1.0_00576.1_g00017.1, Rsa1.0_00578.1_g00002.1, Rsa1.0_00602.1_g00014.1, Rsa1.0_00623.1_g00010.1, Rsa1.0_00635.1_g00020.1, Rsa1.0_00642.1_g00010.1, Rsa1.0_00654.1_g00007.1, Rsa1.0_00661.1_g00002.1, Rsa1.0_00661.1_g00008.1, Rsa1.0_00748.1_g00016.1, Rsa1.0_00784.1_g00006.1, Rsa1.0_00800.1_g00021.1, Rsa1.0_00812.1_g00007.1, Rsa1.0_00851.1_g00010.1, Rsa1.0_00867.1_g00005.1, Rsa1.0_00896.1_g00014.1,
Rsa1.0_00915.1_g00013.1, Rsa1.0_00930.1_g00005.1, Rsa1.0_00945.1_g00007.1, Rsa1.0_00994.1_g00002.1, Rsa1.0_01023.1_g00004.1, Rsa1.0_01028.1_g00011.1, Rsa1.0_01035.1_g00008.1, Rsa1.0_01077.1_g00004.1, Rsa1.0_01081.1_g00015.1, Rsa1.0_01085.1_g00009.1, Rsa1.0_01144.1_g00005.1, Rsa1.0_01146.1_g00019.1, Rsa1.0_01180.1_g00006.1, Rsa1.0_01185.1_g00003.1, Rsa1.0_01185.1_g00004.1, Rsa1.0_01200.1_g00011.1, Rsa1.0_01209.1_g00010.1, Rsa1.0_01236.1_g00008.1, Rsa1.0_01292.1_g00006.1, Rsa1.0_01307.1_g00008.1, Rsa1.0_01323.1_g00001.1, Rsa1.0_01402.1_g00007.1, Rsa1.0_01412.1_g00005.1, Rsa1.0_01419.1_g00015.1, Rsa1.0_01424.1_g00002.1,
Rsa1.0_01448.1_g00003.1, Rsa1.0_01464.1_g00005.1, Rsa1.0_01476.1_g00012.1, Rsa1.0_01529.1_g00003.1, Rsa1.0_01530.1_g00008.1, Rsa1.0_01539.1_g00008.1, Rsa1.0_01553.1_g00001.1, Rsa1.0_01553.1_g00012.1, Rsa1.0_01634.1_g00012.1, Rsa1.0_01668.1_g00002.1, Rsa1.0_01712.1_g00006.1, Rsa1.0_01712.1_g00007.1, Rsa1.0_01735.1_g00006.1, Rsa1.0_01789.1_g00001.1, Rsa1.0_01867.1_g00009.1, Rsa1.0_01868.1_g00007.1, Rsa1.0_01873.1_g00001.1, Rsa1.0_01933.1_g00001.1, Rsa1.0_01937.1_g00004.1, Rsa1.0_01941.1_g00003.1, Rsa1.0_01957.1_g00008.1, Rsa1.0_02022.1_g00005.1, Rsa1.0_02026.1_g00006.1, Rsa1.0_02096.1_g00002.1, Rsa1.0_02113.1_g00004.1,
Rsa1.0_02184.1_g00002.1, Rsa1.0_02184.1_g00003.1, Rsa1.0_02196.1_g00003.1, Rsa1.0_02202.1_g00003.1, Rsa1.0_02210.1_g00001.1, Rsa1.0_02226.1_g00001.1, Rsa1.0_02226.1_g00005.1, Rsa1.0_02280.1_g00010.1, Rsa1.0_02300.1_g00004.1, Rsa1.0_02332.1_g00001.1, Rsa1.0_02347.1_g00003.1, Rsa1.0_02373.1_g00005.1, Rsa1.0_02383.1_g00005.1, Rsa1.0_02383.1_g00006.1, Rsa1.0_02392.1_g00001.1, Rsa1.0_02401.1_g00006.1, Rsa1.0_02404.1_g00002.1, Rsa1.0_02432.1_g00005.1, Rsa1.0_02437.1_g00001.1, Rsa1.0_02474.1_g00005.1, Rsa1.0_02494.1_g00002.1, Rsa1.0_02565.1_g00001.1, Rsa1.0_02573.1_g00003.1, Rsa1.0_02584.1_g00002.1, Rsa1.0_02586.1_g00004.1,
Rsa1.0_02658.1_g00001.1, Rsa1.0_02673.1_g00007.1, Rsa1.0_02680.1_g00005.1, Rsa1.0_02687.1_g00004.1, Rsa1.0_02772.1_g00005.1, Rsa1.0_02792.1_g00002.1, Rsa1.0_02797.1_g00002.1, Rsa1.0_02800.1_g00002.1, Rsa1.0_02871.1_g00001.1, Rsa1.0_02879.1_g00001.1, Rsa1.0_02928.1_g00002.1, Rsa1.0_02928.1_g00003.1, Rsa1.0_02949.1_g00001.1, Rsa1.0_02980.1_g00006.1, Rsa1.0_03009.1_g00002.1, Rsa1.0_03022.1_g00002.1, Rsa1.0_03028.1_g00002.1, Rsa1.0_03159.1_g00003.1, Rsa1.0_03194.1_g00005.1, Rsa1.0_03381.1_g00004.1, Rsa1.0_03393.1_g00004.1, Rsa1.0_03463.1_g00005.1, Rsa1.0_03499.1_g00004.1, Rsa1.0_03499.1_g00005.1, Rsa1.0_03562.1_g00003.1,
Rsa1.0_03713.1_g00003.1, Rsa1.0_03735.1_g00002.1, Rsa1.0_03912.1_g00001.1, Rsa1.0_03912.1_g00002.1, Rsa1.0_04021.1_g00003.1, Rsa1.0_04061.1_g00003.1, Rsa1.0_04081.1_g00003.1, Rsa1.0_04156.1_g00003.1, Rsa1.0_04200.1_g00003.1, Rsa1.0_04279.1_g00002.1, Rsa1.0_04411.1_g00007.1, Rsa1.0_04482.1_g00003.1, Rsa1.0_04973.1_g00004.1, Rsa1.0_04995.1_g00001.1, Rsa1.0_05208.1_g00002.1, Rsa1.0_05293.1_g00006.1, Rsa1.0_05346.1_g00002.1, Rsa1.0_05396.1_g00002.1, Rsa1.0_05544.1_g00003.1, Rsa1.0_05749.1_g00003.1, Rsa1.0_05753.1_g00003.1, Rsa1.0_05943.1_g00002.1, Rsa1.0_06065.1_g00001.1, Rsa1.0_06102.1_g00001.1, Rsa1.0_06113.1_g00002.1,
Rsa1.0_06123.1_g00002.1, Rsa1.0_06141.1_g00003.1, Rsa1.0_06343.1_g00002.1, Rsa1.0_06524.1_g00002.1, Rsa1.0_06571.1_g00001.1, Rsa1.0_06784.1_g00002.1, Rsa1.0_06996.1_g00002.1, Rsa1.0_08048.1_g00003.1

Targets with a motif in a conserved element (286):
Rsa1.0_00001.1_g00065.1, Rsa1.0_00005.1_g00032.1, Rsa1.0_00006.1_g00053.1, Rsa1.0_00006.1_g00054.1, Rsa1.0_00008.1_g00018.1, Rsa1.0_00010.1_g00030.1, Rsa1.0_00011.1_g00047.1, Rsa1.0_00017.1_g00002.1, Rsa1.0_00017.1_g00069.1, Rsa1.0_00017.1_g00070.1, Rsa1.0_00019.1_g00053.1, Rsa1.0_00020.1_g00036.1, Rsa1.0_00026.1_g00041.1, Rsa1.0_00026.1_g00056.1, Rsa1.0_00027.1_g00054.1, Rsa1.0_00036.1_g00015.1, Rsa1.0_00037.1_g00028.1, Rsa1.0_00038.1_g00027.1, Rsa1.0_00043.1_g00014.1, Rsa1.0_00047.1_g00028.1, Rsa1.0_00050.1_g00019.1, Rsa1.0_00051.1_g00009.1, Rsa1.0_00055.1_g00039.1, Rsa1.0_00055.1_g00040.1, Rsa1.0_00056.1_g00018.1,
Rsa1.0_00057.1_g00002.1, Rsa1.0_00064.1_g00002.1, Rsa1.0_00064.1_g00011.1, Rsa1.0_00074.1_g00004.1, Rsa1.0_00078.1_g00006.1, Rsa1.0_00087.1_g00004.1, Rsa1.0_00087.1_g00017.1, Rsa1.0_00098.1_g00006.1, Rsa1.0_00098.1_g00018.1, Rsa1.0_00112.1_g00010.1, Rsa1.0_00113.1_g00010.1, Rsa1.0_00114.1_g00016.1, Rsa1.0_00118.1_g00020.1, Rsa1.0_00119.1_g00003.1, Rsa1.0_00119.1_g00023.1, Rsa1.0_00121.1_g00009.1, Rsa1.0_00122.1_g00002.1, Rsa1.0_00122.1_g00022.1, Rsa1.0_00123.1_g00026.1, Rsa1.0_00124.1_g00036.1, Rsa1.0_00128.1_g00046.1, Rsa1.0_00129.1_g00024.1, Rsa1.0_00131.1_g00016.1, Rsa1.0_00131.1_g00017.1, Rsa1.0_00134.1_g00003.1,
Rsa1.0_00139.1_g00009.1, Rsa1.0_00157.1_g00048.1, Rsa1.0_00160.1_g00011.1, Rsa1.0_00168.1_g00012.1, Rsa1.0_00171.1_g00021.1, Rsa1.0_00178.1_g00024.1, Rsa1.0_00195.1_g00026.1, Rsa1.0_00201.1_g00026.1, Rsa1.0_00205.1_g00033.1, Rsa1.0_00212.1_g00005.1, Rsa1.0_00212.1_g00011.1, Rsa1.0_00222.1_g00022.1, Rsa1.0_00240.1_g00022.1, Rsa1.0_00252.1_g00022.1, Rsa1.0_00265.1_g00014.1, Rsa1.0_00294.1_g00016.1, Rsa1.0_00294.1_g00017.1, Rsa1.0_00301.1_g00017.1, Rsa1.0_00305.1_g00013.1, Rsa1.0_00318.1_g00001.1, Rsa1.0_00323.1_g00041.1, Rsa1.0_00331.1_g00013.1, Rsa1.0_00343.1_g00013.1, Rsa1.0_00345.1_g00003.1, Rsa1.0_00346.1_g00010.1,
Rsa1.0_00347.1_g00014.1, Rsa1.0_00354.1_g00011.1, Rsa1.0_00354.1_g00019.1, Rsa1.0_00356.1_g00001.1, Rsa1.0_00361.1_g00009.1, Rsa1.0_00370.1_g00007.1, Rsa1.0_00371.1_g00006.1, Rsa1.0_00382.1_g00030.1, Rsa1.0_00404.1_g00005.1, Rsa1.0_00405.1_g00016.1, Rsa1.0_00410.1_g00006.1, Rsa1.0_00417.1_g00019.1, Rsa1.0_00422.1_g00020.1, Rsa1.0_00431.1_g00002.1, Rsa1.0_00433.1_g00011.1, Rsa1.0_00436.1_g00001.1, Rsa1.0_00447.1_g00010.1, Rsa1.0_00451.1_g00015.1, Rsa1.0_00456.1_g00004.1, Rsa1.0_00464.1_g00013.1, Rsa1.0_00467.1_g00006.1, Rsa1.0_00479.1_g00013.1, Rsa1.0_00480.1_g00020.1, Rsa1.0_00480.1_g00022.1, Rsa1.0_00482.1_g00004.1,
Rsa1.0_00496.1_g00014.1, Rsa1.0_00502.1_g00013.1, Rsa1.0_00512.1_g00017.1, Rsa1.0_00514.1_g00007.1, Rsa1.0_00532.1_g00001.1, Rsa1.0_00542.1_g00001.1, Rsa1.0_00542.1_g00002.1, Rsa1.0_00542.1_g00003.1, Rsa1.0_00552.1_g00008.1, Rsa1.0_00562.1_g00010.1, Rsa1.0_00564.1_g00009.1, Rsa1.0_00566.1_g00002.1, Rsa1.0_00570.1_g00006.1, Rsa1.0_00572.1_g00011.1, Rsa1.0_00579.1_g00007.1, Rsa1.0_00596.1_g00005.1, Rsa1.0_00604.1_g00003.1, Rsa1.0_00611.1_g00004.1, Rsa1.0_00612.1_g00007.1, Rsa1.0_00627.1_g00008.1, Rsa1.0_00628.1_g00002.1, Rsa1.0_00628.1_g00003.1, Rsa1.0_00628.1_g00013.1, Rsa1.0_00668.1_g00010.1, Rsa1.0_00672.1_g00002.1,
Rsa1.0_00681.1_g00004.1, Rsa1.0_00706.1_g00033.1, Rsa1.0_00718.1_g00013.1, Rsa1.0_00746.1_g00009.1, Rsa1.0_00761.1_g00007.1, Rsa1.0_00786.1_g00005.1, Rsa1.0_00788.1_g00007.1, Rsa1.0_00796.1_g00009.1, Rsa1.0_00804.1_g00016.1, Rsa1.0_00816.1_g00023.1, Rsa1.0_00826.1_g00016.1, Rsa1.0_00865.1_g00011.1, Rsa1.0_00872.1_g00007.1, Rsa1.0_00886.1_g00015.1, Rsa1.0_00893.1_g00007.1, Rsa1.0_00897.1_g00011.1, Rsa1.0_00898.1_g00007.1, Rsa1.0_00915.1_g00016.1, Rsa1.0_00928.1_g00003.1, Rsa1.0_00935.1_g00007.1, Rsa1.0_00936.1_g00006.1, Rsa1.0_00936.1_g00007.1, Rsa1.0_00937.1_g00001.1, Rsa1.0_00944.1_g00008.1, Rsa1.0_00952.1_g00002.1,
Rsa1.0_00959.1_g00008.1, Rsa1.0_00961.1_g00009.1, Rsa1.0_00970.1_g00005.1, Rsa1.0_00978.1_g00012.1, Rsa1.0_00990.1_g00004.1, Rsa1.0_00998.1_g00008.1, Rsa1.0_01004.1_g00001.1, Rsa1.0_01004.1_g00011.1, Rsa1.0_01011.1_g00003.1, Rsa1.0_01019.1_g00001.1, Rsa1.0_01068.1_g00004.1, Rsa1.0_01072.1_g00002.1, Rsa1.0_01077.1_g00003.1, Rsa1.0_01080.1_g00007.1, Rsa1.0_01081.1_g00027.1, Rsa1.0_01104.1_g00015.1, Rsa1.0_01144.1_g00007.1, Rsa1.0_01157.1_g00009.1, Rsa1.0_01179.1_g00002.1, Rsa1.0_01225.1_g00006.1, Rsa1.0_01264.1_g00004.1, Rsa1.0_01270.1_g00004.1, Rsa1.0_01273.1_g00003.1, Rsa1.0_01300.1_g00010.1, Rsa1.0_01335.1_g00002.1,
Rsa1.0_01377.1_g00005.1, Rsa1.0_01400.1_g00007.1, Rsa1.0_01420.1_g00002.1, Rsa1.0_01444.1_g00002.1, Rsa1.0_01448.1_g00006.1, Rsa1.0_01468.1_g00006.1, Rsa1.0_01480.1_g00006.1, Rsa1.0_01489.1_g00004.1, Rsa1.0_01521.1_g00015.1, Rsa1.0_01521.1_g00016.1, Rsa1.0_01545.1_g00003.1, Rsa1.0_01578.1_g00007.1, Rsa1.0_01578.1_g00008.1, Rsa1.0_01585.1_g00001.1, Rsa1.0_01589.1_g00002.1, Rsa1.0_01634.1_g00003.1, Rsa1.0_01724.1_g00004.1, Rsa1.0_01779.1_g00004.1, Rsa1.0_01819.1_g00005.1, Rsa1.0_01819.1_g00006.1, Rsa1.0_01836.1_g00003.1, Rsa1.0_01844.1_g00003.1, Rsa1.0_01844.1_g00004.1, Rsa1.0_01865.1_g00004.1, Rsa1.0_01866.1_g00006.1,
Rsa1.0_01883.1_g00002.1, Rsa1.0_01916.1_g00008.1, Rsa1.0_02008.1_g00006.1, Rsa1.0_02060.1_g00002.1, Rsa1.0_02068.1_g00011.1, Rsa1.0_02129.1_g00001.1, Rsa1.0_02168.1_g00003.1, Rsa1.0_02235.1_g00007.1, Rsa1.0_02326.1_g00005.1, Rsa1.0_02329.1_g00003.1, Rsa1.0_02433.1_g00008.1, Rsa1.0_02462.1_g00003.1, Rsa1.0_02494.1_g00001.1, Rsa1.0_02506.1_g00002.1, Rsa1.0_02589.1_g00002.1, Rsa1.0_02655.1_g00005.1, Rsa1.0_02668.1_g00003.1, Rsa1.0_02707.1_g00003.1, Rsa1.0_02720.1_g00006.1, Rsa1.0_02721.1_g00001.1, Rsa1.0_02774.1_g00007.1, Rsa1.0_02798.1_g00005.1, Rsa1.0_02807.1_g00007.1, Rsa1.0_02807.1_g00008.1, Rsa1.0_02813.1_g00004.1,
Rsa1.0_02852.1_g00001.1, Rsa1.0_02888.1_g00001.1, Rsa1.0_02888.1_g00002.1, Rsa1.0_02943.1_g00003.1, Rsa1.0_02996.1_g00004.1, Rsa1.0_03089.1_g00004.1, Rsa1.0_03168.1_g00005.1, Rsa1.0_03191.1_g00007.1, Rsa1.0_03355.1_g00003.1, Rsa1.0_03375.1_g00002.1, Rsa1.0_03376.1_g00001.1, Rsa1.0_03384.1_g00002.1, Rsa1.0_03387.1_g00004.1, Rsa1.0_03418.1_g00004.1, Rsa1.0_03538.1_g00004.1, Rsa1.0_03567.1_g00005.1, Rsa1.0_03738.1_g00003.1, Rsa1.0_03820.1_g00002.1, Rsa1.0_03820.1_g00003.1, Rsa1.0_03878.1_g00006.1, Rsa1.0_03959.1_g00003.1, Rsa1.0_03977.1_g00001.1, Rsa1.0_04026.1_g00004.1, Rsa1.0_04067.1_g00001.1, Rsa1.0_04101.1_g00001.1,
Rsa1.0_04125.1_g00001.1, Rsa1.0_04159.1_g00003.1, Rsa1.0_04219.1_g00001.1, Rsa1.0_04288.1_g00005.1, Rsa1.0_04405.1_g00002.1, Rsa1.0_04405.1_g00003.1, Rsa1.0_04472.1_g00002.1, Rsa1.0_04511.1_g00003.1, Rsa1.0_04716.1_g00003.1, Rsa1.0_04756.1_g00002.1, Rsa1.0_04854.1_g00002.1, Rsa1.0_04954.1_g00001.1, Rsa1.0_05019.1_g00002.1, Rsa1.0_05157.1_g00001.1, Rsa1.0_05162.1_g00004.1, Rsa1.0_05239.1_g00003.1, Rsa1.0_05267.1_g00003.1, Rsa1.0_05321.1_g00002.1, Rsa1.0_05436.1_g00002.1, Rsa1.0_05473.1_g00004.1, Rsa1.0_05506.1_g00002.1, Rsa1.0_05586.1_g00001.1, Rsa1.0_05660.1_g00002.1, Rsa1.0_05839.1_g00002.1, Rsa1.0_05894.1_g00002.1,
Rsa1.0_05922.1_g00001.1, Rsa1.0_06158.1_g00003.1, Rsa1.0_06340.1_g00002.1, Rsa1.0_06390.1_g00002.1, Rsa1.0_06430.1_g00002.1, Rsa1.0_06447.1_g00001.1, Rsa1.0_06447.1_g00002.1, Rsa1.0_06487.1_g00002.1, Rsa1.0_06772.1_g00003.1, Rsa1.0_06807.1_g00003.1, Rsa1.0_06978.1_g00001.1
